A KEGG organism pathway
Organism: Comamonas odontotermitis (Prokaryotes > Bacteria > Betaproteobacteria > Comamonas)
Derived from the reference map by orthology, which does not show that the pathway is active here.

Reaction sequence 1 (genes listed for only part of it)
(1) D-Glyceraldehyde 3-phosphate + Pyruvate <=> 1-Deoxy-D-xylulose 5-phosphate. Pyruvate + D-Glyceraldehyde 3-phosphate <=> 1-Deoxy-D-xylulose 5-phosphate + CO2 (R05636, EC 2.2.1.7). Catalysed by 1-deoxy-D-xylulose-5-phosphate synthase: dxs (LAD35_14650).
(2) 1-Deoxy-D-xylulose 5-phosphate => 2-C-Methyl-D-erythritol 4-phosphate. 2-C-Methyl-D-erythritol 4-phosphate + NADP+ <=> 1-Deoxy-D-xylulose 5-phosphate + NADPH + H+ (R05688, EC 1.1.1.267). Catalysed by 1-deoxy-D-xylulose-5-phosphate reductoisomerase: ispC (LAD35_14130).
(3) 2-C-Methyl-D-erythritol 4-phosphate => 4-(Cytidine 5'-diphospho)-2-C-methyl-D-erythritol. 2-C-Methyl-D-erythritol 4-phosphate + CTP <=> 4-(Cytidine 5'-diphospho)-2-C-methyl-D-erythritol + Diphosphate (R05633, EC 2.7.7.60). Catalysed by 2-C-methyl-D-erythritol 4-phosphate cytidylyltransferase: LAD35_15315.
(4) 4-(Cytidine 5'-diphospho)-2-C-methyl-D-erythritol => 2-Phospho-4-(cytidine 5'-diphospho)-2-C-methyl-D-erythritol. 4-(Cytidine 5'-diphospho)-2-C-methyl-D-erythritol + ATP <=> 2-Phospho-4-(cytidine 5'-diphospho)-2-C-methyl-D-erythritol + ADP (R05634, EC 2.7.1.148). Catalysed by 4-diphosphocytidyl-2-C-methyl-D-erythritol kinase: ispE (LAD35_16850).
(5) 2-Phospho-4-(cytidine 5'-diphospho)-2-C-methyl-D-erythritol => 2-C-Methyl-D-erythritol 2,4-cyclodiphosphate. 2-Phospho-4-(cytidine 5'-diphospho)-2-C-methyl-D-erythritol <=> 2-C-Methyl-D-erythritol 2,4-cyclodiphosphate + CMP (R05637, EC 4.6.1.12). Catalysed by 2-C-methyl-D-erythritol 2,4-cyclodiphosphate synthase: ispF (LAD35_15310).
(6) 2-C-Methyl-D-erythritol 2,4-cyclodiphosphate => 1-Hydroxy-2-methyl-2-butenyl 4-diphosphate. 2-C-Methyl-D-erythritol 2,4-cyclodiphosphate + 2 Reduced ferredoxin <=> 1-Hydroxy-2-methyl-2-butenyl 4-diphosphate + H2O + 2 Oxidized ferredoxin (R08689, EC 1.17.7.1). Catalysed by (E)-4-hydroxy-3-methylbut-2-enyl-diphosphate synthase: ispG (LAD35_12670). Alternatively: 1-Hydroxy-2-methyl-2-butenyl 4-diphosphate + H2O + Oxidized flavodoxin <=> 2-C-Methyl-D-erythritol 2,4-cyclodiphosphate + Reduced flavodoxin (R10859, EC 1.17.7.3). Catalysed by (E)-4-hydroxy-3-methylbut-2-enyl-diphosphate synthase: ispG.
(7) 1-Hydroxy-2-methyl-2-butenyl 4-diphosphate => Isopentenyl diphosphate. 1-Hydroxy-2-methyl-2-butenyl 4-diphosphate + 2 Reduced ferredoxin + 2 H+ <=> Isopentenyl diphosphate + 2 Oxidized ferredoxin + H2O (R05884, EC 1.17.7.4). Catalysed by 4-hydroxy-3-methylbut-2-en-1-yl diphosphate reductase: ispH (LAD35_04420).
(8) Isopentenyl diphosphate <=> Dimethylallyl diphosphate. Reaction R01123. No gene is listed for this step.

Reaction sequence 2 (genes listed for only part of it)
(1) Dimethylallyl diphosphate + Isopentenyl diphosphate => Geranyl diphosphate. Dimethylallyl diphosphate + Isopentenyl diphosphate <=> Diphosphate + Geranyl diphosphate (R01658, EC 2.5.1.1). Catalysed by farnesyl diphosphate synthase: LAD35_14655.
(2) Geranyl diphosphate + Isopentenyl diphosphate => trans,trans-Farnesyl diphosphate. Geranyl diphosphate + Isopentenyl diphosphate <=> Diphosphate + trans,trans-Farnesyl diphosphate (R02003, EC 2.5.1.10). Catalysed by farnesyl diphosphate synthase: LAD35_14655.
(3) trans,trans-Farnesyl diphosphate + Isopentenyl diphosphate => Geranylgeranyl diphosphate. Reaction R02061. No gene is listed for this step.

Further reactions
  Acetyl-CoA <=> Acetoacetyl-CoA. 2 Acetyl-CoA <=> CoA + Acetoacetyl-CoA (R00238, EC 2.3.1.16, 2.3.1.9). Catalysed by acetyl-CoA C-acetyltransferase: LAD35_00885, LAD35_02775, LAD35_10265, LAD35_10340, LAD35_11785, LAD35_18040, LAD35_16560.
  (S)-3-Hydroxy-3-methylglutaryl-CoA <=> (R)-Mevalonate. (R)-Mevalonate + CoA + 2 NAD+ <=> (S)-3-Hydroxy-3-methylglutaryl-CoA + 2 NADH + 2 H+ (R02081, EC 1.1.1.88). Catalysed by hydroxymethylglutaryl-CoA reductase: LAD35_02840.
  1-Hydroxy-2-methyl-2-butenyl 4-diphosphate => Dimethylallyl diphosphate. Dimethylallyl diphosphate + 2 Oxidized ferredoxin + H2O <=> 1-Hydroxy-2-methyl-2-butenyl 4-diphosphate + 2 Reduced ferredoxin + 2 H+ (R08210, EC 1.17.7.4). Catalysed by 4-hydroxy-3-methylbut-2-en-1-yl diphosphate reductase: ispH.
  trans,trans-Farnesyl diphosphate => di-trans,poly-cis-Undecaprenyl diphosphate. trans,trans-Farnesyl diphosphate + 8 Isopentenyl diphosphate <=> di-trans,poly-cis-Undecaprenyl diphosphate + 8 Diphosphate (R06447, EC 2.5.1.31). Catalysed by undecaprenyl diphosphate synthase: uppS (LAD35_14140).
  trans,trans-Farnesyl diphosphate => all-trans-Octaprenyl diphosphate. trans,trans-Farnesyl diphosphate + 5 Isopentenyl diphosphate <=> all-trans-Octaprenyl diphosphate + 5 Diphosphate (R09248, EC 2.5.1.90). Catalysed by octaprenyl-diphosphate synthase: LAD35_17125.
  S-Farnesyl protein => Protein C-terminal S-farnesyl-L-cysteine. S-Farnesyl protein + H2O <=> Protein C-terminal S-farnesyl-L-cysteine + Peptide (R09845, EC 3.4.24.84). Catalysed by STE24 endopeptidase: LAD35_16420.

Name of this pathway: Terpenoid backbone biosynthesis - Comamonas odontotermitis
KEGG pathway codo00900
Class: Metabolism > Metabolism of terpenoids and polyketides
